Organism: Parahoeflea olei. Proteins placed by automatic annotation (unreviewed entries).

Sub-pathway: pyridoxine 5'-phosphate from D-erythrose 4-phosphate
Step 4 of 5: 4-hydroxythreonine-4-phosphate dehydrogenase (EC 1.1.1.262). Genes: pdxA (AWJ14_15170, A0A1C1YQM6)
  4-(phosphooxy)-L-threonine + NAD(+) = 3-amino-2-oxopropyl phosphate + CO2 + NADH [RHEA:32275]
Step 5 of 5: pyridoxine 5'-phosphate synthase (EC 2.6.99.2). Genes: pdxJ (AWJ14_14630, A0A1C1YQE0)
  3-amino-2-oxopropyl phosphate + 1-deoxy-D-xylulose 5-phosphate = pyridoxine 5'-phosphate + phosphate + 2 H2O + H(+) [RHEA:15265]

Pathway: pyridoxine 5'-phosphate biosynthesis (cofactor biosynthesis) in Parahoeflea olei.
